RNA biosynthesis > transcriptional regulation > MYB  transcription factor superfamily > transcription factor (MYB-related)
Daucus carota, MapMan bin assignment (PLAZA 5.0)

Identifier: 15.5.2.2
Parent bin: RNA biosynthesis > transcriptional regulation > MYB  transcription factor superfamily

Genes assigned to this bin (44):
- DCAR_021487
- DCAR_004992
- DCAR_012304
- DCAR_017687
- DCAR_005897
- DCAR_009459
- DCAR_026350
- DCAR_018724
- DCAR_011987
- DCAR_007393
- DCAR_007487
- DCAR_012853
- DCAR_017628
- DCAR_011787
- DCAR_024503
- DCAR_006333
- DCAR_003670
- DCAR_014240
- DCAR_021334
- DCAR_020170
- DCAR_023482
- DCAR_026879
- DCAR_028981
- DCAR_022978
- DCAR_017550
- DCAR_003669
- DCAR_025941
- DCAR_014531
- DCAR_015450
- DCAR_028824
- DCAR_013826
- DCAR_025948
- DCAR_019534
- DCAR_007584
- DCAR_023184
- DCAR_027556
- DCAR_022977
- DCAR_006845
- DCAR_032134
- DCAR_024978
- DCAR_002608
- DCAR_019315
- DCAR_016671
- DCAR_026095
